OB02G33070 targets
Oryza brachyantha, PlantRegMap

Method: promoter motif matches that lie in conserved elements or pass the FunTFBS conservation filter

Targets with a functional binding site (FunTFBS) (9):
OB12G19860 OB01G54810 OB01G13940 OB02G38780 OB01G34890 OB04G15380 OB0037G10070 EPlOBRG00000000116 OB06G35100

Targets with a motif in a conserved element (37):
OB02G41070, OB04G21080, OB02G38860, OB01G50840, OB05G33690, OB01G36320, OB05G10710, OB08G14850, OB03G11680, OB04G32460, OB09G25570, OB01G16680, OB01G21440, OB01G32470, OB06G35480, OB04G22110, OB01G35490, OB12G26670, OB02G32480, OB05G14500, OB04G24790, OB01G49780, OB02G16260, OB05G28280, OB01G45650,
OB06G15040, OB01G28670, OB03G36540, OB03G13590, OB09G12200, OB01G49580, EPlOBRG00000001709, OB04G37130, OB10G16300, OB12G12800, EPlOBRG00000000526, OB02G42340
